Cell wall organisation > pectin > modification and degradation > pectin acetylesterase
Punica granatum, MapMan bin assignment (PLAZA 5.0)

Identifier: 21.3.5.4
Parent bin: Cell wall organisation > pectin > modification and degradation

Genes assigned to this bin (9):
PGR042G3588, PGR031G3616, PGR083G2106, PGR031G2593, PGR042G0747, PGR004G0884, PGR042G3005, PGR042G0722, PGR031G3652
